Organism: Sphingomonas abaci. Proteins placed by automatic annotation (unreviewed entries).

Member: ribonucleoside-diphosphate reductase (EC 1.17.4.1). Genes: GGQ96_001257 (A0A7W7AHK0), GGQ96_001252 (A0A7W7EX21)
  a 2'-deoxyribonucleoside 5'-diphosphate + [thioredoxin]-disulfide + H2O = a ribonucleoside 5'-diphosphate + [thioredoxin]-dithiol [RHEA:23252]

Pathway: DNA replication (genetic information processing) in Sphingomonas abaci.
